# Lipid metabolism > glycerolipid biosynthesis > phosphatidate > endoplasmic reticulum phosphatidate biosynthesis > lysophosphatidate acyltransferase (LPAT)

Organism: Phyllostachys edulis
Source: MapMan bin assignment (PLAZA 5.0)

Genes assigned to this bin (4):
- PH02Gene34638
- PH02Gene42095
- PH02Gene17835
- PH02Gene35194

Identifier: 5.2.1.2.4
Parent bin: Lipid metabolism > glycerolipid biosynthesis > phosphatidate > endoplasmic reticulum phosphatidate biosynthesis
